A KEGG organism pathway
Organism: Sus scrofa (pig) (Eukaryotes > Animals > Mammals > Artiodactyla)
Projected from a reference pathway through KEGG orthologs, so not all of it need apply to this organism.

## Reaction sequence 1
Step 1: sn-Glycerol 3-phosphate => 1-Acyl-sn-glycerol 3-phosphate. sn-Glycerol 3-phosphate + Acyl-CoA <=> 1-Acyl-sn-glycerol 3-phosphate + CoA (R00851, EC 2.3.1.15). Catalysed by glycerol-3-phosphate O-acyltransferase 1/2: GPAT2 (100524431), GPAM (397629); glycerol-3-phosphate O-acyltransferase 3/4: GPAT4 (100152836), GPAT3 (100524266).
Step 2: 1-Acyl-sn-glycerol 3-phosphate => Phosphatidate. Phosphatidate + CoA <=> 1-Acyl-sn-glycerol 3-phosphate + Acyl-CoA (R02241, EC 2.3.1.51). Catalysed by lysophosphatidate acyltransferase: AGPAT2 (100170768), AGPAT1 (613128); lysocardiolipin and lysophospholipid acyltransferase: LCLAT1 (100217396); lysophospholipid acyltransferase 1/2: MBOAT1 (100152017), MBOAT2 (100623089); lysophosphatidic acid acyltransferase / lysophosphatidylinositol acyltransferase: AGPAT4 (100156632), AGPAT3 (100233171); lysophosphatidiate acyltransferase: AGPAT5 (100233172).
Step 3: Phosphatidate => 1,2-Diacyl-sn-glycerol. Phosphatidate + H2O <=> 1,2-Diacyl-sn-glycerol + Orthophosphate (R02239, EC 3.1.3.4). Catalysed by phospholipid phosphatase: PLPP2 (100233200), PLPP3 (100512419), PLPP1 (100515451); phosphatidate phosphatase LPIN: LPIN3 (100170771), LPIN1 (100170845), LPIN2 (100187579); diacylglycerol diphosphate phosphatase / phosphatidate phosphatase: PLPP5 (100152049), PLPP4 (100152806).
Step 4: 1,2-Diacyl-sn-glycerol => Triacylglycerol. Triacylglycerol + CoA <=> 1,2-Diacyl-sn-glycerol + Acyl-CoA (R02251, EC 2.3.1.20). Catalysed by diacylglycerol O-acyltransferase 1: DGAT1 (397118); diacylglycerol O-acyltransferase 2: DGAT2 (100294675), 110259135.

## Reaction sequence 2
Step 1: Triacylglycerol => 1,2-Diacyl-sn-glycerol. Triacylglycerol + H2O <=> 1,2-Diacyl-sn-glycerol + Fatty acid (R02250, EC 3.1.1.3). Catalysed by bile salt-stimulated lipase: CEL (100625953); patatin-like phospholipase domain-containing protein 3: PNPLA3 (100049690); pancreatic triacylglycerol lipase: PNLIP (100157809); pancreatic lipase-related protein 1: PNLIPRP1 (100155399); pancreatic lipase-related protein 2: PNLIPRP2 (100462755); pancreatic lipase-related protein 3: PNLIPRP3 (100521689); patatin-like phospholipase domain-containing protein 2: PNPLA2 (100049704); hepatic triacylglycerol lipase: LIPC (100233189); endothelial lipase: LIPG (100155736).
Step 2: 1,2-Diacyl-sn-glycerol => 1-Acylglycerol. 1,2-Diacyl-sn-glycerol + H2O <=> 1-Acylglycerol + Fatty acid (R02687, EC 3.1.1.3). Catalysed by bile salt-stimulated lipase: CEL; patatin-like phospholipase domain-containing protein 3: PNPLA3; pancreatic triacylglycerol lipase: PNLIP; pancreatic lipase-related protein 1: PNLIPRP1; pancreatic lipase-related protein 2: PNLIPRP2; pancreatic lipase-related protein 3: PNLIPRP3; patatin-like phospholipase domain-containing protein 2: PNPLA2; hepatic triacylglycerol lipase: LIPC; endothelial lipase: LIPG.
Step 3: 1-Acylglycerol => Glycerol. 1-Acylglycerol + H2O <=> Glycerol + Fatty acid (R01351, EC 3.1.1.23). Catalysed by acylglycerol lipase: MGLL (100233193); abhydrolase domain-containing protein 16A: ABHD16A (100155979).

## Further reactions
Glycerol => sn-Glycerol 3-phosphate. ATP + Glycerol <=> ADP + sn-Glycerol 3-phosphate (R00847, EC 2.7.1.30). Catalysed by glycerol kinase: GK (100233182), GK2 (100514782).
1-Acylglycerol => 1-Acyl-sn-glycerol 3-phosphate. ATP + 1-Acylglycerol <=> ADP + 1-Acyl-sn-glycerol 3-phosphate (R02757, EC 2.7.1.94). Catalysed by acylglycerol kinase: AGK (100233170).
1-Acylglycerol => 1,2-Diacyl-sn-glycerol. Acyl-CoA + 1-Acylglycerol <=> CoA + 1,2-Diacyl-sn-glycerol (R03755, EC 2.3.1.22). Catalysed by 2-acylglycerol O-acyltransferase 2: MOGAT2 (100312975), 100624333; 2-acylglycerol O-acyltransferase 1: MOGAT1 (100524113); DGAT1/2-independent enzyme synthesizing storage lipids: TMEM68 (100156514).
1,2-Diacyl-sn-glycerol => Phosphatidate. ATP + 1,2-Diacyl-sn-glycerol <=> ADP + Phosphatidate (R02240, EC 2.7.1.107). Catalysed by diacylglycerol kinase (ATP): DGKK (100155983), DGKH (100157742), DGKE (100312967), DGKZ (100519533), DGKI (100521167), DGKD (100526190), DGKQ (100622701), DGKG (100623595), DGKB (100625799), DGKA (397097).
Digalactosyl-diacylglycerol => 1,2-Diacyl-3-beta-D-galactosyl-sn-glycerol. Digalactosyl-diacylglycerol + H2O <=> 1,2-Diacyl-3-beta-D-galactosyl-sn-glycerol + D-Galactose (R04470, EC 3.2.1.22). Catalysed by alpha-galactosidase: GLA (100415928).
Triacylglycerol => Fatty acid + 1,2-Diacyl-sn-glycerol. Glycerol + Fatty acid <=> Triacylglycerol (R01350, EC 3.1.1.34). Catalysed by lipoprotein lipase: LPL (397537).
1-Acylglycerol => 1,2-Diacyl-sn-glycerol. 2,3-Dehydroacyl-CoA + 1-Acylglycerol <=> CoA + 1,2-Diacyl-sn-glycerol (R03756, EC 2.3.1.22). Catalysed by 2-acylglycerol O-acyltransferase 2: MOGAT2, 100624333; 2-acylglycerol O-acyltransferase 1: MOGAT1; DGAT1/2-independent enzyme synthesizing storage lipids: TMEM68.
Glycerone => Glycerone phosphate. ATP + Glycerone <=> ADP + Glycerone phosphate (R01011, EC 2.7.1.29). Catalysed by triose/dihydroxyacetone kinase / FAD-AMP lyase (cyclizing): TKFC (100520121).
Glycerol <=> D-Glyceraldehyde. Glycerol + NAD+ <=> D-Glyceraldehyde + NADH + H+ (R01036, EC 1.1.1.21). Catalysed by aldehyde reductase: AKR1B1 (396816).
D-Glyceraldehyde <=> D-Glycerate. D-Glyceraldehyde + NAD+ + H2O <=> D-Glycerate + NADH + H+ (R01752, EC 1.2.1.3). Catalysed by aldehyde dehydrogenase (NAD+): ALDH1B1 (100156278), ALDH3A2 (100525303), ALDH2 (733685); aldehyde dehydrogenase family 9 member A1: ALDH9A1 (100153809); aldehyde dehydrogenase family 7 member A1: ALDH7A1 (106504110).
D-Glycerate => 2-Phospho-D-glycerate. D-Glycerate + ATP <=> 2-Phospho-D-glycerate + ADP (R08572, EC 2.7.1.165). Catalysed by glycerate 2-kinase: GLYCTK (100522516).
Glycerol <=> D-Glyceraldehyde. Glycerol + NADP+ <=> D-Glyceraldehyde + NADPH + H+ (R01041, EC 1.1.1.2, 1.1.1.21). Catalysed by alcohol dehydrogenase (NADP+): AKR1A1 (396924); aldehyde reductase: AKR1B1.

Name of this pathway: Glycerolipid metabolism - Sus scrofa (pig)
KEGG pathway ssc00561
Class: Metabolism > Lipid metabolism

## Modules complete in this genome
Acylglycerol degradation (M00098)
Triacylglycerol biosynthesis (M00089)
